Pathway: Phenylalanine metabolism - Erysipelothrix inopinata
KEGG pathway eio00360
Organism: Erysipelothrix inopinata (Prokaryotes > Bacteria > other Bacillota > Erysipelothrix)
The steps and any description are KEGG's general ones. This genome's genes are matched to them by orthology.
Class: Metabolism > Amino acid metabolism

Reactions
- Phenylacetyl-CoA => Phenylacetic acid. Phenylacetyl-CoA + H2O <=> Phenylacetic acid + CoA (R09840, EC 3.1.2.-). Catalysed by acyl-CoA thioesterase: H9L01_07965.
- L-Phenylalanine => N-Acetyl-L-phenylalanine. Acetyl-CoA + L-Phenylalanine <=> CoA + N-Acetyl-L-phenylalanine (R00693, EC 2.3.1.53). Catalysed by L-phenylalanine/L-methionine N-acetyltransferase: H9L01_00985.
- L-Phenylalanine => Phenethylamine. L-Phenylalanine <=> Phenethylamine + CO2 (R00699, EC 4.1.1.28). Catalysed by aromatic-L-amino-acid/L-tryptophan decarboxylase: H9L01_03780.
